[NiFe] hydrogenase maturation in Parasporobacterium paucivorans DSM 15970

Class: Protein modification. Proteins placed by automatic annotation (unreviewed entries).

Member. Genes: SAMN02745691_02292 (A0A1M6KYB6)
  C-terminal L-cysteinyl-[HypE protein] + carbamoyl phosphate + ATP + H2O = C-terminal S-carboxamide-L-cysteinyl-[HypE protein] + AMP + phosphate + diphosphate + H(+) [RHEA:55636]
